Organism: Saccharomyces cerevisiae

Inferred computationally, by protein orthology, from the curated human pathway; names of forms and residue numbers follow that pathway's proteins.

Steps:

Reaction 1: D-glucose(out) = D-glucose(in)
Equation: Glc [cytosol] -> Glc [Golgi lumen]
Catalyst: SLC2A1 tetramer [Golgi membrane], D-glucose transmembrane transporter activity
Where:
  Glc = D-glucopyranose
  SLC2A1 tetramer = complex of 4 SLC2A1 (YBR241C)
Evidence (PubMed): 10759149

Members (1): YBR241C

These steps make up the pathway: Lactose synthesis
Reactome R-SCE-5653890; GO: lactose biosynthetic process (GO:0005989)

Parent pathway: Carbohydrate metabolism

Evidence (PubMed): 806951